Pathway: Oxidative phosphorylation - Moraxella nasicaprae
KEGG pathway mnc00190
Organism: Moraxella nasicaprae (Prokaryotes > Bacteria > other Gammaproteobacteria > Moraxella)
Derived from the reference map by orthology, which does not show that the pathway is active here.
Class: Metabolism > Energy metabolism

[Reactions]
- Succinate + Quinone => Fumarate + Hydroquinone. Quinone + Succinate <=> Hydroquinone + Fumarate (R02164, EC 1.3.5.1). Catalysed by succinate dehydrogenase flavoprotein subunit: sdhA (LU297_05410); succinate dehydrogenase iron-sulfur subunit: LU297_05415; succinate dehydrogenase cytochrome b subunit: sdhC (LU297_05400); succinate dehydrogenase membrane anchor subunit: sdhD (LU297_05405).
- Ubiquinone + NADH + H+ => Ubiquinol + NAD+. Ubiquinone + NADH + H+ + 4 H+ <=> Ubiquinol + NAD+ + 4 H+ (R11945, EC 7.1.1.2). Catalysed by NADH-quinone oxidoreductase subunit A: ndhC (LU297_08305); NADH-quinone oxidoreductase subunit B: LU297_08310; NADH-quinone oxidoreductase subunit E: nuoE (LU297_08325); NADH-quinone oxidoreductase subunit F: nuoF (LU297_08330); NADH-quinone oxidoreductase subunit G: nuoG (LU297_08335); NADH-quinone oxidoreductase subunit H: nuoH (LU297_08340); NADH-quinone oxidoreductase subunit I: nuoI (LU297_08345); NADH-quinone oxidoreductase subunit J: nuoJ (LU297_08350); NADH-quinone oxidoreductase subunit K: nuoK (LU297_08355); NADH-quinone oxidoreductase subunit L: nuoL (LU297_08360); NADH-quinone oxidoreductase subunit M: nuoM (LU297_08365); NADH-quinone oxidoreductase subunit N: LU297_08370; NADH-quinone oxidoreductase subunit C/D: nuoC (LU297_08315).

[Other genes on the map]
- petA (LU297_01770): ubiquinol-cytochrome c reductase iron-sulfur subunit [K00411; EC 7.1.1.8]
- LU297_01775: cytochrome bc complex cytochrome b subunit [K00412]
- LU297_01780: cytochrome c1 [K00413]
- ccoN (LU297_02535): cytochrome-c oxidase, cbb3-type subunit I [K00404; EC 7.1.1.9]
- ccoO (LU297_02530): cytochrome-c oxidase, cbb3-type subunit II [K00405]
- LU297_02525: cbb3-type cytochrome c oxidase subunit 3 [K00407]
- ccoP (LU297_02520): cytochrome-c oxidase, cbb3-type subunit III [K00406]
- LU297_07735: cytochrome ubiquinol oxidase subunit I [K00425; EC 7.1.1.7]
- cydB (LU297_07740): cytochrome d ubiquinol oxidase subunit II [K00426; EC 7.1.1.7]
- cydX (LU297_07745): cytochrome bd-I oxidase subunit CydX [K00424; EC 7.1.1.7]
- atpA (LU297_06625): F0F1 ATP synthase subunit alpha [K02111; EC 7.1.2.2, 7.2.2.1]
- atpD (LU297_06640): F0F1 ATP synthase subunit beta [K02112; EC 7.1.2.2, 7.2.2.1]
- atpG (LU297_06630): F0F1 ATP synthase subunit gamma [K02115]
- LU297_06620: F0F1 ATP synthase subunit delta [K02113]
- LU297_06645: F0F1 ATP synthase subunit epsilon [K02114]
- atpB (LU297_06605): F0F1 ATP synthase subunit A [K02108]
- LU297_06615: F0F1 ATP synthase subunit B [K02109]
- atpE (LU297_06610): F0F1 ATP synthase subunit C [K02110]
- LU297_09540: inorganic diphosphatase [K01507; EC 3.6.1.1]
- ppk1 (LU297_07970): polyphosphate kinase 1 [K00937; EC 2.7.4.1]
- ppk2 (LU297_00630): polyphosphate kinase 2 [K22468; EC 2.7.4.34]

[Modules complete in this genome]
- Cytochrome c oxidase, cbb3-type (M00156)
- Cytochrome bd ubiquinol oxidase (M00153)
- NADH:quinone oxidoreductase, prokaryotes (M00144)
- Succinate dehydrogenase, prokaryotes (M00149)
- Cytochrome bc1 complex respiratory unit (M00151)
- F-type ATPase, prokaryotes and chloroplasts (M00157)
